Mycolic acid biosynthesis - Chryseobacterium carnipullorum
KEGG pathway ccau00074
Organism: Chryseobacterium carnipullorum (Prokaryotes > Bacteria > Bacteroidota > Chryseobacterium)
Derived from the reference map by orthology, which does not show that the pathway is active here.
Class: Metabolism > Lipid metabolism

Mycolic acids are alpha-alkyl, beta-hydroxy long-chain fatty acids, which are essential components of the cell walls of mycobacteria and related bacteria such as Nocardia and Rhodococcus. The structures of mycolic acids are composed of a meromycolic chain and an alpha-branch. Functional groups and carbon chain lengths vary depending on the genus, species and strain levels of bacteria. Corynebacteria also synthesize mycolic acids, called corynomycolic acids, which are shorter and less modified than mycobacterial mycolic acids. In mycobacteria, the biosynthetic pathway starts with de novo synthesis and elongation of fatty acids by FAS I and FAS II, respectively. FAS II products undergo further elongation, desaturation and modification to produce meromycolic acids, while carboxylation of very-long-chain acyl-CoA further elongated by FAS I yields carboxyacyl-CoA (alpha-branch). Mycolic beta-ketoester formed by condensation of the activated meromycolic chain and the carboxylated acyl chain, upon reduction, leads to the mature mycolate, TMM (trehalose monomycolate). Mycolyltransferase (Ag85) then catalyzes the transfer of a mycolate from TMM to the cell wall arabinogalactan and to other TMMs to form mAGP and TDM (trehalose dimycolate), respectively.

Reactions:
Malonyl-CoA + Acyl-carrier protein => Malonyl-[acyl-carrier protein]. Malonyl-CoA + Acyl-carrier protein <=> CoA + Malonyl-[acyl-carrier protein] (R01626, EC 2.3.1.39). Catalysed by [acyl-carrier-protein] S-malonyltransferase: fabD (EG346_04325).

Other genes on the map:
EG346_20640: acyl-ACP desaturase [K03921; EC 1.14.19.2, 1.14.19.11, 1.14.19.26]
